# Quorum sensing - Acinetobacter pseudolwoffii XMC5X702
KEGG pathway apse02024
Organism: Acinetobacter pseudolwoffii XMC5X702 (Prokaryotes > Bacteria > other Gammaproteobacteria > Moraxellales)
Derived from the reference map by orthology, which does not show that the pathway is active here.
Only part of this genome's gene assignments is listed here.
Class: Cellular Processes > Cellular community - prokaryotes

Genes
* ribA (LDO52_01840): GTP cyclohydrolase II [K01497; EC 3.5.4.25]
* trpE (LDO52_13100): anthranilate synthase component I [K01657; EC 4.1.3.27]
* LDO52_09595: aminodeoxychorismate/anthranilate synthase component II [K01658; EC 4.1.3.27]
* secE (LDO52_13065): preprotein translocase subunit SecE [K03073]
* secG (LDO52_01175): preprotein translocase subunit SecG [K03075]
* secY (LDO52_02070): preprotein translocase subunit SecY [K03076]
